Oxidative phosphorylation in Tautonia plasticadhaerens

Class: Energy metabolism. Proteins placed by automatic annotation (unreviewed entries).

Member: cytochrome-c oxidase (EC 7.1.1.9). Genes: ctaD (ElP_50300, A0A518H8A5)
  4 Fe(II)-[cytochrome c] + O2 + 8 H(+)(in) = 4 Fe(III)-[cytochrome c] + 2 H2O + 4 H(+)(out) [RHEA:11436]
